Pathway figure: Catalytic Synthesis of 1H-2-Benzoxocins: Cobalt(III)-Carbene Radical Approach to 8-Membered Heterocyclic Enol Ethers
Paper: Catalytic Synthesis of 1H-2-Benzoxocins: Cobalt(III)-Carbene Radical Approach to 8-Membered Heterocyclic Enol Ethers. Minghui Zhou, et al. J Am Chem Soc. 2021 Dec 8;143(48):20501-20512. PMC8662738, S3

Caption: (A) DFT Computed Mechanism for the Formation of Thermodynamically Favored 1,2-Dihydronaphthalene (2a) versus the Kinetically Favored 1H-2-Benzoxocin (1a) from Allyl Radical Intermediate D (BP86, def2-TZVP, m4 grid, disp3). Gibbs Free Energies (ΔG°298 K in kcal mol–1) Relative to the Energy of Intermediate D. (B) DFT Computed Pathway for Formation of Allyl Radical Intermediate D via a Keto-Enol Mechanism Producing Intermediate C_enol, Followed by HAT via TS8 (BP86, def2-TZVP, m4 grid, disp3). Gibbs Free Energies (ΔG°298 K in kcal mol–1) Relative to the Energy of Intermediate C. The Ellipse Represents the Porphyrin Ligand (Tetraphenylporphyrin). Full Atom Models.
